Organism: Nitrospira japonica. Proteins placed by automatic annotation (unreviewed entries).

Member: glucosamine-1-phosphate N-acetyltransferase (EC 2.3.1.157); UDP-N-acetylglucosamine diphosphorylase (EC 2.7.7.23). Genes: glmU (NSJP_4091, A0A1W1IB45)
  alpha-D-glucosamine 1-phosphate + acetyl-CoA = N-acetyl-alpha-D-glucosamine 1-phosphate + CoA + H(+) [RHEA:13725]
  N-acetyl-alpha-D-glucosamine 1-phosphate + UTP + H(+) = UDP-N-acetyl-alpha-D-glucosamine + diphosphate [RHEA:13509]
Member: UDP-3-O-(3-hydroxymyristoyl)glucosamine N-acyltransferase (EC 2.3.1.191). Genes: lpxD (NSJP_3517, A0A1W1I9J3)
  a UDP-3-O-[(3R)-3-hydroxyacyl]-alpha-D-glucosamine + a (3R)-hydroxyacyl-[ACP] = a UDP-2-N,3-O-bis[(3R)-3-hydroxyacyl]-alpha-D-glucosamine + holo-[ACP] + H(+) [RHEA:53836]

Pathway: LPS lipid A biosynthesis (bacterial outer membrane biogenesis) in Nitrospira japonica.
